LOC_Os02g51280 targets
Oryza sativa Japonica Group, PlantRegMap

Family: TCP
Method: promoter motif matches that lie in conserved elements or pass the FunTFBS conservation filter

Targets with a functional binding site (FunTFBS) (201):
LOC_Os01g01870, LOC_Os01g10690, LOC_Os01g11690, LOC_Os01g12890, LOC_Os01g14950, LOC_Os01g15510, LOC_Os01g18270, LOC_Os01g19548, LOC_Os01g27530, LOC_Os01g33900, LOC_Os01g38750, LOC_Os01g39950, LOC_Os01g41790, LOC_Os01g42060, LOC_Os01g42470, LOC_Os01g45370, LOC_Os01g51120, LOC_Os01g59790, LOC_Os01g61950, LOC_Os01g64870, LOC_Os01g66020, LOC_Os01g68010, LOC_Os01g71010, LOC_Os02g01820, LOC_Os02g05470,
LOC_Os02g06320, LOC_Os02g06340, LOC_Os02g10470, LOC_Os02g10920, LOC_Os02g10930, LOC_Os02g13300, LOC_Os02g18020, LOC_Os02g22020, LOC_Os02g24810, LOC_Os02g25580, LOC_Os02g27990, LOC_Os02g40220, LOC_Os02g43310, LOC_Os02g45640, LOC_Os02g47440, LOC_Os02g49230, LOC_Os02g51414, LOC_Os02g51860, LOC_Os03g01280, LOC_Os03g02900, LOC_Os03g03190, LOC_Os03g04540, LOC_Os03g06530, LOC_Os03g08250, LOC_Os03g11600,
LOC_Os03g14100, LOC_Os03g14720, LOC_Os03g15130, LOC_Os03g17570, LOC_Os03g19030, LOC_Os03g19040, LOC_Os03g19080, LOC_Os03g21710, LOC_Os03g22950, LOC_Os03g24090, LOC_Os03g27390, LOC_Os03g30400, LOC_Os03g36460, LOC_Os03g37580, LOC_Os03g44670, LOC_Os03g47030, LOC_Os03g50364, LOC_Os03g50380, LOC_Os03g55389, LOC_Os03g56290, LOC_Os03g60620, LOC_Os03g61910, LOC_Os03g62550, LOC_Os04g02110, LOC_Os04g04060,
LOC_Os04g06790, LOC_Os04g17100, LOC_Os04g25560, LOC_Os04g31790, LOC_Os04g35670, LOC_Os04g38920, LOC_Os04g39570, LOC_Os04g47960, LOC_Os04g52000, LOC_Os04g52420, LOC_Os04g52560, LOC_Os04g52960, LOC_Os04g56160, LOC_Os04g56710, LOC_Os05g08830, LOC_Os05g11090, LOC_Os05g11780, LOC_Os05g12260, LOC_Os05g18530, LOC_Os05g32970, LOC_Os05g34914, LOC_Os05g37810, LOC_Os05g38750, LOC_Os05g39300, LOC_Os05g41450,
LOC_Os05g42200, LOC_Os05g42210, LOC_Os05g49350, LOC_Os05g50654, LOC_Os05g51119, LOC_Os06g01290, LOC_Os06g01480, LOC_Os06g03980, LOC_Os06g04070, LOC_Os06g08340, LOC_Os06g09630, LOC_Os06g13060, LOC_Os06g29800, LOC_Os06g32370, LOC_Os06g35524, LOC_Os06g36490, LOC_Os06g41720, LOC_Os06g42040, LOC_Os06g48650, LOC_Os06g48760, LOC_Os06g49420, LOC_Os06g49690, LOC_Os06g51150, LOC_Os07g03240, LOC_Os07g05510,
LOC_Os07g07709, LOC_Os07g12790, LOC_Os07g14670, LOC_Os07g29380, LOC_Os07g33898, LOC_Os07g33997, LOC_Os07g36465, LOC_Os07g37040, LOC_Os07g41694, LOC_Os07g42580, LOC_Os07g44980, LOC_Os07g47400, LOC_Os08g02690, LOC_Os08g06120, LOC_Os08g07200, LOC_Os08g08230, LOC_Os08g11220, LOC_Os08g12850, LOC_Os08g18860, LOC_Os08g25280, LOC_Os08g27850, LOC_Os08g29180, LOC_Os08g35910, LOC_Os08g35920, LOC_Os08g38060,
LOC_Os08g38410, LOC_Os08g39300, LOC_Os08g39980, LOC_Os08g40560, LOC_Os09g03370, LOC_Os09g08000, LOC_Os09g13600, LOC_Os09g15770, LOC_Os09g20660, LOC_Os09g23595, LOC_Os09g34100, LOC_Os09g36910, LOC_Os10g01044, LOC_Os10g24350, LOC_Os10g28690, LOC_Os10g29320, LOC_Os10g32010, LOC_Os10g35220, LOC_Os10g37690, LOC_Os10g39120, LOC_Os10g39870, LOC_Os10g39932, LOC_Os10g40550, LOC_Os10g40555, LOC_Os10g41829,
LOC_Os10g42240, LOC_Os11g01580, LOC_Os11g02600, LOC_Os11g05460, LOC_Os11g05810, LOC_Os11g10990, LOC_Os11g12600, LOC_Os11g14020, LOC_Os11g34720, LOC_Os11g39430, LOC_Os11g41700, LOC_Os11g45710, LOC_Os11g47860, LOC_Os12g02520, LOC_Os12g04160, LOC_Os12g05550, LOC_Os12g09390, LOC_Os12g09455, LOC_Os12g13120, LOC_Os12g17310, LOC_Os12g34300, LOC_Os12g35750, LOC_Os12g39130, LOC_Os12g40450, LOC_Os12g40550,
LOC_Os12g40560

Targets with a motif in a conserved element (308):
LOC_Os08g27070, LOC_Os02g57610, LOC_Os03g21620, LOC_Os06g39600, LOC_Os07g07620, LOC_Os01g70550, LOC_Os07g41090, LOC_Os02g08050, LOC_Os06g09620, LOC_Os03g63690, LOC_Os11g36490, LOC_Os05g02230, LOC_Os05g15800, LOC_Os03g04560, LOC_Os06g47620, LOC_Os01g54340, LOC_Os07g10660, LOC_Os11g29220, LOC_Os12g31450, LOC_Os04g34000, LOC_Os03g21990, LOC_Os06g41990, LOC_Os01g10195, LOC_Os11g18970, LOC_Os07g13100,
LOC_Os02g51040, LOC_Os06g06680, LOC_Os01g53440, LOC_Os02g26120, LOC_Os04g33880, LOC_Os06g50330, LOC_Os03g19070, LOC_Os05g10930, LOC_Os02g57030, LOC_Os08g15444, LOC_Os09g28100, LOC_Os10g25230, LOC_Os02g26814, LOC_Os12g34094, LOC_Os04g47130, LOC_Os03g61600, LOC_Os10g03180, LOC_Os05g48340, LOC_Os02g37830, LOC_Os12g23210, LOC_Os06g22120, LOC_Os07g48820, LOC_Os03g59670, LOC_Os03g45800, LOC_Os07g09060,
LOC_Os01g08380, LOC_Os03g62700, LOC_Os05g32140, LOC_Os04g52670, LOC_Os03g08260, LOC_Os01g05670, LOC_Os07g37550, LOC_Os11g19100, LOC_Os06g38960, LOC_Os01g23390, LOC_Os07g46555, LOC_Os06g18160, LOC_Os09g03310, LOC_Os06g39510, LOC_Os02g14530, LOC_Os01g62760, LOC_Os08g19960, LOC_Os07g08790, LOC_Os01g22030, LOC_Os07g23680, LOC_Os07g41600, LOC_Os09g24970, LOC_Os03g60410, LOC_Os06g13830, LOC_Os06g40160,
LOC_Os03g20860, LOC_Os01g62820, LOC_Os07g43390, LOC_Os12g17650, LOC_Os11g10910, LOC_Os02g49690, LOC_Os06g27550, LOC_Os05g04050, LOC_Os08g43160, LOC_Os11g26450, LOC_Os03g08830, LOC_Os07g04650, LOC_Os03g10450, LOC_Os06g44040, LOC_Os06g41770, LOC_Os02g57380, LOC_Os07g06345, LOC_Os01g23380, LOC_Os02g06330, LOC_Os02g35180, LOC_Os08g05660, LOC_Os07g06166, LOC_Os03g19427, LOC_Os02g43600, LOC_Os03g21000,
LOC_Os02g15290, LOC_Os04g16670, LOC_Os05g28240, LOC_Os12g10730, LOC_Os08g36460, LOC_Os12g37660, LOC_Os03g56630, LOC_Os08g19660, LOC_Os01g46240, LOC_Os03g52870, LOC_Os12g41180, LOC_Os08g40190, LOC_Os02g21870, LOC_Os05g22630, LOC_Os03g18310, LOC_Os03g01750, LOC_Os07g38090, LOC_Os08g19840, LOC_Os05g39090, LOC_Os02g53330, LOC_Os10g20720, LOC_Os01g67570, LOC_Os03g46910, LOC_Os12g18160, LOC_Os12g07900,
LOC_Os10g08840, LOC_Os01g33000, LOC_Os01g56180, LOC_Os07g41000, LOC_Os08g34560, LOC_Os03g49990, LOC_Os04g33420, LOC_Os05g05940, LOC_Os04g58320, LOC_Os03g53580, LOC_Os01g45730, LOC_Os03g20340, LOC_Os08g06480, LOC_Os05g43850, LOC_Os12g34460, LOC_Os04g53670, LOC_Os03g62760, LOC_Os02g04730, LOC_Os08g34170, LOC_Os07g40260, LOC_Os11g22360, LOC_Os01g16100, LOC_Os01g34610, LOC_Os02g13555, LOC_Os12g39090,
LOC_Os07g35960, LOC_Os05g07940, LOC_Os08g42590, LOC_Os03g50310, LOC_Os04g55180, LOC_Os07g01890, LOC_Os02g10850, LOC_Os01g09670, LOC_Os10g40200, LOC_Os03g15360, LOC_Os10g31770, LOC_Os01g10610, LOC_Os07g39650, LOC_Os10g25060, LOC_Os11g08980, LOC_Os05g33810, LOC_Os07g32280, LOC_Os10g25260, LOC_Os08g22330, LOC_Os04g35160, LOC_Os05g45540, LOC_Os01g10010, LOC_Os03g27450, LOC_Os06g15330, LOC_Os07g01790,
LOC_Os09g28530, LOC_Os03g20690, LOC_Os05g02450, LOC_Os06g03970, LOC_Os01g46760, LOC_Os02g38980, LOC_Os08g25310, LOC_Os06g39880, LOC_Os01g69060, LOC_Os12g42570, LOC_Os01g12520, LOC_Os03g45344, LOC_Os02g48560, LOC_Os08g36490, LOC_Os06g28960, LOC_Os05g44300, LOC_Os01g66130, LOC_Os05g39500, LOC_Os08g08420, LOC_Os02g33800, LOC_Os06g33370, LOC_Os01g08470, LOC_Os05g49940, LOC_Os08g27130, LOC_Os03g38000,
LOC_Os01g62650, LOC_Os07g09384, LOC_Os08g02600, LOC_Os02g53340, LOC_Os11g08970, LOC_Os11g18890, LOC_Os06g39380, LOC_Os10g25487, LOC_Os08g33076, LOC_Os07g40930, LOC_Os03g08270, LOC_Os11g31060, LOC_Os03g29045, LOC_Os06g04620, LOC_Os10g26620, LOC_Os07g04150, LOC_Os11g14000, LOC_Os02g42585, LOC_Os06g42810, LOC_Os01g01940, LOC_Os06g04590, LOC_Os03g48660, LOC_Os07g06250, LOC_Os02g27000, LOC_Os07g04220,
LOC_Os12g27770, LOC_Os02g46275, LOC_Os01g73770, LOC_Os07g32570, LOC_Os05g51780, LOC_Os04g21350, LOC_Os03g14170, LOC_Os02g51050, LOC_Os08g19140, LOC_Os01g14860, LOC_Os03g57890, LOC_Os02g29530, LOC_Os02g45590, LOC_Os11g34150, LOC_Os05g25810, LOC_Os01g25890, LOC_Os11g11850, LOC_Os01g74520, LOC_Os06g47770, LOC_Os10g27120, LOC_Os06g17020, LOC_Os03g64280, LOC_Os08g34660, LOC_Os07g39470, LOC_Os03g58350,
LOC_Os02g41590, LOC_Os01g34600, LOC_Os01g10180, LOC_Os05g04340, LOC_Os12g20280, LOC_Os08g33160, LOC_Os01g03530, LOC_Os09g16130, LOC_Os01g36610, LOC_Os03g53160, LOC_Os01g46640, LOC_Os02g32440, LOC_Os01g15350, LOC_Os02g58000, LOC_Os02g16600, LOC_Os12g25660, LOC_Os08g02920, LOC_Os12g39200, LOC_Os10g04110, LOC_Os11g24360, LOC_Os06g12030, LOC_Os01g22010, LOC_Os04g49940, LOC_Os10g39930, LOC_Os11g18880,
LOC_Os03g55100, LOC_Os07g37150, LOC_Os12g40260, LOC_Os01g68830, LOC_Os12g19330, LOC_Os01g36600, LOC_Os07g44830, LOC_Os11g01830, LOC_Os11g40564, LOC_Os10g30890, LOC_Os03g13810, LOC_Os12g35550, LOC_Os01g74600, LOC_Os09g12540, LOC_Os06g41010, LOC_Os04g51400, LOC_Os12g08770, LOC_Os02g04610, LOC_Os12g36890, LOC_Os06g34420, LOC_Os06g43990, LOC_Os06g34410, LOC_Os04g55410, LOC_Os06g11650, LOC_Os01g68500,
LOC_Os01g41870, LOC_Os03g02890, LOC_Os08g03650, LOC_Os10g41200, LOC_Os08g41370, LOC_Os01g61690, LOC_Os11g34710, LOC_Os10g31840
